MapMan bin: Vesicle trafficking > post-Golgi trafficking > vesicle tethering > TRAPP-III-complex-specific components > component TRAPPC8/TRS85
Species: Carpinus fangiana
Database: MapMan bin assignment (PLAZA 5.0)
Identifier: 22.3.4.7.1
Parent bin: Vesicle trafficking > post-Golgi trafficking > vesicle tethering > TRAPP-III-complex-specific components

Genes assigned to this bin (1):
- Cfa020046
